# Predicted complex ATXN1L-CIC-CTBP1-CTBP2 and others
Organism: Homo sapiens
Complex Portal accession: CPX-14278

Components:
1. ZBTB42 (Zinc finger and BTB domain-containing protein 42, UniProt B2RXF5)
2. ZNF536 (Zinc finger protein 536, UniProt O15090)
3. ZEB2 (Zinc finger E-box-binding homeobox 2, UniProt O60315)
4. ZNF217 (Zinc finger protein 217, UniProt O75362)
5. NOL4 (Nucleolar protein 4, UniProt O94818)
6. ATXN1L (Ataxin-1-like, UniProt P0C7T5)
7. ZEB1 (Zinc finger E-box-binding homeobox 1, UniProt P37275)
8. CTBP2 (C-terminal-binding protein 2, UniProt P56545)
9. MYT1 (Myelin transcription factor 1, UniProt Q01538)
10. PRDM2 (PR domain zinc finger protein 2, UniProt Q13029)
11. CTBP1 (C-terminal-binding protein 1, UniProt Q13363)
12. UBALD2 (UBA-like domain-containing protein 2, UniProt Q8IYN6)
13. RCOR2 (REST corepressor 2, UniProt Q8IZ40)
14. LCORL (Ligand-dependent nuclear receptor corepressor-like protein, UniProt Q8N3X6)
15. TEX9 (Testis-expressed protein 9, UniProt Q8N6V9)
16. ZNF516 (Zinc finger protein 516, UniProt Q92618)
17. RREB1 (Ras-responsive element-binding protein 1, UniProt Q92766)
18. DMRTB1 (Doublesex- and mab-3-related transcription factor B1, UniProt Q96MA1)
19. NOL4L (Nucleolar protein 4-like, UniProt Q96MY1)
20. CIC (Protein capicua homolog, UniProt Q96RK0)
21. ZBTB18 (Zinc finger and BTB domain-containing protein 18, UniProt Q99592)
22. PRDM16 (Histone-lysine N-methyltransferase PRDM16, UniProt Q9HAZ2)
23. NCKAP5L (Nck-associated protein 5-like, UniProt Q9HCH0)

hu.MAP: huMAP3_12062.1
Evidence: machine learning method evidence used in automatic assertion (ECO:0008004)